MapMan bin: Lipid metabolism > phytosterol biosynthesis > phytosterol glycosylation > UDP-glucose:sterol glucosyltransferase
Species: Coffea canephora
Database: MapMan bin assignment (PLAZA 5.0)
Identifier: 5.5.3.1
Parent bin: Lipid metabolism > phytosterol biosynthesis > phytosterol glycosylation

Genes assigned to this bin (2):
- Cc01_g17300
- Cc10_g14450
